# RNA processing > RNA modification > rRNA/tRNA methylation > TRM9-TRM112 tRNA uridine-methyltransferase complex

Organism: Galdieria sulphuraria
Source: MapMan bin assignment (Mercator4 X4, Ensembl Plants 39)

RNA processing > RNA modification > rRNA/tRNA methylation > TRM9-TRM112 tRNA uridine-methyltransferase complex > TRM9 component (1):
- Gasu_35150 (methyltransferase)

RNA processing > RNA modification > rRNA/tRNA methylation > TRM9-TRM112 tRNA uridine-methyltransferase complex > TRM112 component (1):
Gasu_20870

Identifier: 16.7.7.9
Parent bin: RNA processing > RNA modification > rRNA/tRNA methylation
Child terms with annotated genes: RNA processing > RNA modification > rRNA/tRNA methylation > TRM9-TRM112 tRNA uridine-methyltransferase complex > TRM9 component (1); RNA processing > RNA modification > rRNA/tRNA methylation > TRM9-TRM112 tRNA uridine-methyltransferase complex > TRM112 component (1)
